TRNA-queuosine biosynthesis in Gluconacetobacter takamatsuzukensis

Class: tRNA modification. Proteins placed by automatic annotation (unreviewed entries).

Member: preQ1 synthase (EC 1.7.1.13). Genes: queF (HLH27_11850, A0A7W4PPX5)
  7-aminomethyl-7-carbaguanine + 2 NADP(+) = 7-cyano-7-carbaguanine + 2 NADPH + 3 H(+) [RHEA:13409]
Member: tRNA-guanosine(34) preQ1 transglycosylase (EC 2.4.2.29). Genes: tgt (HLH27_12350, A0A7W4KFD0)
  7-aminomethyl-7-carbaguanine + guanosine(34) in tRNA = 7-aminomethyl-7-carbaguanosine(34) in tRNA + guanine [RHEA:24104]
Member: S-adenosylmethionine:tRNA ribosyltransferase-isomerase (EC 2.4.99.17). Genes: queA (HLH27_12355, A0A7W4KF63)
  7-aminomethyl-7-carbaguanosine(34) in tRNA + S-adenosyl-L-methionine = epoxyqueuosine(34) in tRNA + adenine + L-methionine + 2 H(+) [RHEA:32155]
Member: epoxyqueuosine reductase (EC 1.17.99.6). Genes: queG (HLH27_12345, A0A7W4KF78)
  epoxyqueuosine(34) in tRNA + AH2 = queuosine(34) in tRNA + A + H2O [RHEA:32159]
